Pathway: Histidine metabolism - Thermohahella caldifontis
KEGG pathway tcd00340
Organism: Thermohahella caldifontis (Prokaryotes > Bacteria > other Gammaproteobacteria > Thermohahella)
Genes are placed on KEGG's reference pathway by orthology. The organism may not use every step.
Only part of this genome's gene assignments is listed here.
Class: Metabolism > Amino acid metabolism

## Histidine biosynthesis, PRPP => histidine (module M00026, complete in this genome)
Step 1: 5-Phospho-alpha-D-ribose 1-diphosphate <=> 1-(5-Phospho-D-ribosyl)-ATP. 1-(5-Phospho-D-ribosyl)-ATP + Diphosphate <=> ATP + 5-Phospho-alpha-D-ribose 1-diphosphate (R01071, EC 2.4.2.17). Catalysed by ATP phosphoribosyltransferase: hisG (AAIA72_06260).
Step 2: 1-(5-Phospho-D-ribosyl)-ATP => Phosphoribosyl-AMP. Reaction R04035.
Step 3: Phosphoribosyl-AMP => 5-(5-Phospho-D-ribosylaminoformimino)-1-(5-phosphoribosyl)-imidazole-4-carboxamide. Phosphoribosyl-AMP + H2O <=> 5-(5-Phospho-D-ribosylaminoformimino)-1-(5-phosphoribosyl)-imidazole-4-carboxamide (R04037, EC 3.5.4.19). Catalysed by phosphoribosyl-AMP cyclohydrolase: hisI (AAIA72_15515).
Step 4: 5-(5-Phospho-D-ribosylaminoformimino)-1-(5-phosphoribosyl)-imidazole-4-carboxamide => N-(5'-Phospho-D-1'-ribulosylformimino)-5-amino-1-(5''-phospho-D-ribosyl)-4-imidazolecarboxamide. Reaction R04640.
Step 5: N-(5'-Phospho-D-1'-ribulosylformimino)-5-amino-1-(5''-phospho-D-ribosyl)-4-imidazolecarboxamide => D-erythro-1-(Imidazol-4-yl)glycerol 3-phosphate. N-(5'-Phospho-D-1'-ribulosylformimino)-5-amino-1-(5''-phospho-D-ribosyl)-4-imidazolecarboxamide + L-Glutamine <=> D-erythro-1-(Imidazol-4-yl)glycerol 3-phosphate + 1-(5'-Phosphoribosyl)-5-amino-4-imidazolecarboxamide + L-Glutamate (R04558, EC 4.3.2.10). Catalysed by imidazole glycerol-phosphate synthase subunit HisF: hisF (AAIA72_16250); imidazole glycerol-phosphate synthase subunit HisH: hisH (AAIA72_16240).
Step 6: D-erythro-1-(Imidazol-4-yl)glycerol 3-phosphate => 3-(Imidazol-4-yl)-2-oxopropyl phosphate. Reaction R03457.
Step 7: 3-(Imidazol-4-yl)-2-oxopropyl phosphate <=> L-Histidinol phosphate. L-Histidinol phosphate + 2-Oxoglutarate <=> 3-(Imidazol-4-yl)-2-oxopropyl phosphate + L-Glutamate (R03243, EC 2.6.1.9). Catalysed by histidinol-phosphate aminotransferase: hisC (AAIA72_00835), hisC (AAIA72_06250).
Step 8: L-Histidinol phosphate => L-Histidinol. Reaction R03013.
Step 9: L-Histidinol => L-Histidinal. L-Histidinol + NAD+ <=> L-Histidinal + NADH + H+ (R03012, EC 1.1.1.23). Catalysed by histidinol dehydrogenase: hisD (AAIA72_06255).
Step 10: L-Histidinal => L-Histidine. L-Histidinal + H2O + NAD+ <=> L-Histidine + NADH + H+ (R01163, EC 1.1.1.23). Catalysed by histidinol dehydrogenase: hisD.

## Further reactions
  L-Glutamate + L-Cysteine => gamma-L-Glutamyl-L-cysteine. ATP + L-Glutamate + L-Cysteine <=> ADP + Orthophosphate + gamma-L-Glutamyl-L-cysteine (R00894, EC 6.3.2.2). Catalysed by glutamate---cysteine ligase: gshA (AAIA72_09350).

## Modules complete in this genome
  Histidine biosynthesis, PRPP => histidine (M00026)
